# Thiamine metabolism - Buchananella felis
KEGG pathway bfy00730
Organism: Buchananella felis (Prokaryotes > Bacteria > Actinomycetota > Buchananella)
Projected from a reference pathway through KEGG orthologs, so not all of it need apply to this organism.
Only part of this genome's gene assignments is listed here.
Class: Metabolism > Metabolism of cofactors and vitamins

## Reactions
  Thiamin monophosphate => Thiamin diphosphate. ATP + Thiamin monophosphate <=> ADP + Thiamin diphosphate (R00617, EC 2.7.4.16). Catalysed by thiamine-monophosphate kinase: thiL (ABYF36_07620).
  Thiamin monophosphate => Thiamine. Thiamin monophosphate + H2O <=> Thiamine + Orthophosphate (R02135, EC 3.1.3.100). Catalysed by ribosome biogenesis GTPase / thiamine phosphate phosphatase: rsgA (ABYF36_01835).
  Thiamin diphosphate => Thiamin monophosphate. Thiamin diphosphate + H2O <=> Thiamin monophosphate + Orthophosphate (R00615, EC 3.6.1.-). Catalysed by ribosome biogenesis GTPase / thiamine phosphate phosphatase: rsgA.
  D-Glyceraldehyde 3-phosphate + Pyruvate => 1-Deoxy-D-xylulose 5-phosphate. Pyruvate + D-Glyceraldehyde 3-phosphate <=> 1-Deoxy-D-xylulose 5-phosphate + CO2 (R05636, EC 2.2.1.7). Catalysed by 1-deoxy-D-xylulose-5-phosphate synthase: dxs (ABYF36_08275).
